Organism: Deinococcus psychrotolerans. Proteins placed by automatic annotation (unreviewed entries).

Sub-pathway: GMP from XMP (L-Gln route)
Step 1 of 1: GMP synthase (glutamine-hydrolyzing) (EC 6.3.5.2). Genes: guaA (EHF33_03210, A0A3G8YK63)
  XMP + L-glutamine + ATP + H2O = GMP + L-glutamate + AMP + diphosphate + 2 H(+) [RHEA:11680]

Pathway: GMP biosynthesis (purine metabolism) in Deinococcus psychrotolerans.
